1816691.3 (emmamglass/ProbioticsAndWomensHealth): Taurine and hypotaurine metabolism
Organism: Cohnella massiliensis
4 reactions and 7 genes.
The model file names no subsystems; reactions are grouped by the subsystem or pathway that their identifiers have in BiGG, VMH, KEGG or MetaCyc, so a group may be only a fragment of its pathway.
The model names genes by KEGG entries, such as achr:C2U31_11105. These are probably homologs, not this organism's own genes.

- Acetate + ATP <=> Acetylphosphate + ADP in the cytosol. Acetate Kinase (Ec:2.7.2.1) (EC 2.7.2.15), encoded by achr:C2U31_11105 or coh:EAV92_08925.
- Phosphate + Acetyl-CoA <=> CoA + Acetylphosphate in the cytosol. Acetyl-Coa:Phosphate Acetyltransferase (EC 2.3.1.8), encoded by cohn:KCTCHS21_37490.
- Taurine + (5-L-Glutamyl)-peptide <=> 5-Glutamyl-taurine + Peptide in the cytosol. (5-L-Glutamyl)-Peptide:Taurine 5-Glutamyltransferase (EC 2.3.2.2), encoded by hpaz:K756_11830 or far:ABE41_018695 or pcx:LPB68_13685.
- Pyruvate + Taurine <=> Sulfoacetaldehyde + L-Alanine in the cytosol. taurine:pyruvate aminotransferase (EC 2.6.1.77), encoded by pbj:VN24_02850.

Genes: achr:C2U31_11105, coh:EAV92_08925, cohn:KCTCHS21_37490, hpaz:K756_11830, far:ABE41_018695, pcx:LPB68_13685, pbj:VN24_02850